DTDP-L-rhamnose biosynthesis in Putridiphycobacter roseus

Class: Carbohydrate biosynthesis. Proteins placed by automatic annotation (unreviewed entries).

Member: dTDP-4-dehydrorhamnose 3,5-epimerase (EC 5.1.3.13). Genes: rfbC (DNU06_08615, A0A2W1N1K5)
  dTDP-4-dehydro-6-deoxy-alpha-D-glucose = dTDP-4-dehydro-beta-L-rhamnose [RHEA:16969]
Member: dTDP-4-dehydrorhamnose reductase (EC 1.1.1.133). Genes: DNU06_09320 (A0A2W1N1X0)
  dTDP-beta-L-rhamnose + NADP(+) = dTDP-4-dehydro-beta-L-rhamnose + NADPH + H(+) [RHEA:21796]
